3-deoxy-D-manno-octulosonate biosynthesis in Oceanisphaera profunda

Class: Carbohydrate biosynthesis. Proteins placed by automatic annotation (unreviewed entries).

Sub-pathway: 3-deoxy-D-manno-octulosonate from D-ribulose 5-phosphate
Step 2 of 3: 3-deoxy-8-phosphooctulonate synthase (EC 2.5.1.55). Genes: kdsA (CBP31_12300, A0A1Y0D6W4)
  D-arabinose 5-phosphate + phosphoenolpyruvate + H2O = 3-deoxy-alpha-D-manno-2-octulosonate-8-phosphate + phosphate [RHEA:14053]
